ADAM17
Organism: Homo sapiens
Evidence: text mining, prediction, high-throughput screens or automatic expansion of pathway diagrams; not curated as such by hand
Identifier: P78536
Protein name: Disintegrin and metalloproteinase domain-containing protein 17

Text-mined or predicted regulation:
- EGF (Pro-epidermal growth factor) acts on ADAM17 [REACH, Sparser; PMID 20184396, 25171914, 34182543]
- PMAIP1 (Phorbol-12-myristate-13-acetate-induced protein 1) acts on ADAM17 [Sparser; PMID 25171914, 33579029, 34182543]
- CDK2 (Cyclin-dependent kinase 2) acts on ADAM17 [NetworKIN; PMID 17570479]
- GSK3B (Glycogen synthase kinase-3 beta) acts on ADAM17 [NetworKIN; PMID 17570479]
- MAPK9 (Mitogen-activated protein kinase 9) acts on ADAM17 [NetworKIN; PMID 17570479]
- NTRK1 (High affinity nerve growth factor receptor) acts on ADAM17 [Sparser; PMID 21411748]
- NTRK2 (BDNF/NT-3 growth factors receptor) acts on ADAM17 [Sparser; PMID 21411748]
- PLK2 (Serine/threonine-protein kinase PLK2) acts on ADAM17 [REACH; PMID 24338472]
- RPS6KA3 (Ribosomal protein S6 kinase alpha-3) acts on ADAM17 [NetworKIN; PMID 17570479]
- NFKB1 complex induces transcription of ADAM17 [ExTRI; PMID 16632517]
- NFKB1+NFKB2 complex induces transcription of ADAM17 [ExTRI; PMID 16632517]
- NFKB1+REL complex induces transcription of ADAM17 [ExTRI; PMID 16632517]
- NFKB1+RELA complex induces transcription of ADAM17 [ExTRI; PMID 16632517]
- NFKB1+RELB complex induces transcription of ADAM17 [ExTRI; PMID 16632517]
- NFKB2 complex induces transcription of ADAM17 [ExTRI; PMID 16632517]
- NFKB2+REL complex induces transcription of ADAM17 [ExTRI; PMID 16632517]
- NFKB2+RELA complex induces transcription of ADAM17 [ExTRI; PMID 16632517]
- NFKB2+RELB complex induces transcription of ADAM17 [ExTRI; PMID 16632517]
- REL complex induces transcription of ADAM17 [ExTRI; PMID 16632517]
- RELA complex induces transcription of ADAM17 [ExTRI; PMID 16632517]
- RELA+RELB complex induces transcription of ADAM17 [ExTRI; PMID 16632517]
- RELB complex induces transcription of ADAM17 [ExTRI; PMID 16632517]
- REL+RELA complex induces transcription of ADAM17 [ExTRI; PMID 16632517]
- REL+RELB complex induces transcription of ADAM17 [ExTRI; PMID 16632517]
- Transcription factors without a cited paper, each regulates transcription of ADAM17: CEBPA [JASPAR, PAZAR, DoRothEA confidence C]; CTCF, E2F1, E2F4, EGR1, FOS, FOXA1, FOXP1, GATA3, HNF4A, PRDM14, SOX2, TFAP2C [PAZAR, DoRothEA confidence D]; ELK1, MEF2C, ZFX [ReMap, DoRothEA confidence D]; ETS1 [ARACNe-GTEx, PAZAR, DoRothEA confidence D]; ZBTB11 [ARACNe-GTEx, ReMap, DoRothEA confidence C]
- Phosphorylation at Thr735 by EGF [REACH, Sparser; PMID 20184396, 25171914, 34182543]; PMAIP1 [Sparser; PMID 33579029, 34182543]; TNF [REACH; PMID 25499189]; NTRK1 [Sparser; PMID 21411748]; NTRK2 [Sparser; PMID 21411748]; CDK2 [KEA; PMID 17570479]; GSK3B [KEA; PMID 17570479]; MAPK9 [KEA; PMID 17570479]
- Phosphorylation at Ser791 by TNF [REACH; PMID 25499189]; PLK2 [REACH; PMID 24338472]
- Phosphorylation at Ser819 by EGF [Sparser; PMID 25171914, 34182543]; PMAIP1 [Sparser; PMID 25171914, 34182543]; RPS6KA3 [KEA; PMID 17570479]